Glycine, serine, alanine, and threonine metabolism in Neisseria canis ATCC 14687
Subsystem of EMBL GEMs Neisseria canis ATCC 14687, a genome-scale metabolic model of Neisseria canis ATCC 14687. It holds 3 reactions and 3 genes.
The model file names no subsystems; reactions are grouped by the subsystem or pathway that their identifiers have in BiGG, VMH, KEGG or MetaCyc, so a group may be only a fragment of its pathway.

1. HSDx, EC 1.1.1.3
   L-Homoserine + NAD+ <=> L-Aspartate 4-semialdehyde + H+ + NADH  (cytosol)
   Genes: WP_085416620.1

2. L-allo-Threonine Aldolase (THRA2i), EC 4.1.2.5
   L-Allo-threonine => Acetaldehyde + Glycine  (cytosol)
   Genes: WP_085415859.1 or WP_085416096.1

3. Threonine aldolase (THRAi), EC 4.1.2.5
   L-Threonine => Acetaldehyde + Glycine  (cytosol)
   Genes: WP_085415859.1 or WP_085416096.1